Pathway: ABC transporters - Talaromyces rugulosus
KEGG pathway trg02010
Organism: Talaromyces rugulosus (Eukaryotes > Fungi > Ascomycetes > Eurotiomycetes)
Derived from the reference map by orthology, which does not show that the pathway is active here.
Class: Environmental Information Processing > Membrane transport

Genes:
  TRUGW13939_11407: uncharacterized protein [K05657]
  TRUGW13939_08006: uncharacterized protein [K05658; EC 7.6.2.2]
  TRUGW13939_00727: uncharacterized protein [K05658; EC 7.6.2.2]
  TRUGW13939_01334: uncharacterized protein [K05658; EC 7.6.2.2]
  TRUGW13939_01771: uncharacterized protein [K05658; EC 7.6.2.2]
  TRUGW13939_10581: uncharacterized protein [K05658; EC 7.6.2.2]
  TRUGW13939_02482: uncharacterized protein [K05658; EC 7.6.2.2]
  TRUGW13939_02508: uncharacterized protein [K05658; EC 7.6.2.2]
  TRUGW13939_03894: uncharacterized protein [K05658; EC 7.6.2.2]
  TRUGW13939_04535: uncharacterized protein [K05658; EC 7.6.2.2]
  TRUGW13939_00856: uncharacterized protein [K05658; EC 7.6.2.2]
  TRUGW13939_10734: uncharacterized protein [K05662]
  TRUGW13939_08232: uncharacterized protein [K05665; EC 7.6.2.3]
  TRUGW13939_08237: uncharacterized protein [K05665; EC 7.6.2.3]
  TRUGW13939_00210: uncharacterized protein [K05665; EC 7.6.2.3]
  TRUGW13939_08987: uncharacterized protein [K05665; EC 7.6.2.3]
  TRUGW13939_10864: uncharacterized protein [K05665; EC 7.6.2.3]
  TRUGW13939_02317: uncharacterized protein [K05665; EC 7.6.2.3]
  TRUGW13939_02361: uncharacterized protein [K05665; EC 7.6.2.3]
  TRUGW13939_02457: uncharacterized protein [K05665; EC 7.6.2.3]
  TRUGW13939_11778: uncharacterized protein [K05665; EC 7.6.2.3]
  TRUGW13939_00483: uncharacterized protein [K15628; EC 7.6.2.4]
  TRUGW13939_09481: uncharacterized protein [K15628; EC 7.6.2.4]
  TRUGW13939_00824: uncharacterized protein [K05681]
  TRUGW13939_08446: uncharacterized protein [K05681]
  TRUGW13939_10472: uncharacterized protein [K08711]
  TRUGW13939_08669: uncharacterized protein [K08711]
  TRUGW13939_01472: uncharacterized protein [K08711]
  TRUGW13939_02386: uncharacterized protein [K08711]
  TRUGW13939_04303: uncharacterized protein [K08711]
  TRUGW13939_06676: uncharacterized protein [K08711]
  TRUGW13939_02204: uncharacterized protein [K08711]
  TRUGW13939_06439: uncharacterized protein [K08711]
  TRUGW13939_08284: uncharacterized protein [K08711]
  TRUGW13939_07220: uncharacterized protein [K08711]
